Organism: Amaranthus hypochondriacus
Source: PlantRegMap
Method: promoter scan with the factor's binding motif, no further support

Genes with the motif in their promoter (142):
AHYPO_000032, AHYPO_000059, AHYPO_000236, AHYPO_000249, AHYPO_000575, AHYPO_000629, AHYPO_000809, AHYPO_000834, AHYPO_001014, AHYPO_001221, AHYPO_001241, AHYPO_001362, AHYPO_001477, AHYPO_001573, AHYPO_001850, AHYPO_002103, AHYPO_002158, AHYPO_002169, AHYPO_002393, AHYPO_002528, AHYPO_002754, AHYPO_002784, AHYPO_002928, AHYPO_003175, AHYPO_003181,
AHYPO_003275, AHYPO_003455, AHYPO_003693, AHYPO_004099, AHYPO_004309, AHYPO_004448, AHYPO_004478, AHYPO_004692, AHYPO_004827, AHYPO_005346, AHYPO_005526, AHYPO_005576, AHYPO_005598, AHYPO_006401, AHYPO_006573, AHYPO_006617, AHYPO_006706, AHYPO_007085, AHYPO_007118, AHYPO_007159, AHYPO_007178, AHYPO_007232, AHYPO_007301, AHYPO_007368, AHYPO_007482,
AHYPO_007498, AHYPO_007614, AHYPO_007631, AHYPO_007647, AHYPO_007767, AHYPO_008241, AHYPO_008699, AHYPO_008737, AHYPO_009038, AHYPO_009314, AHYPO_009569, AHYPO_009633, AHYPO_010181, AHYPO_010565, AHYPO_010707, AHYPO_010877, AHYPO_011016, AHYPO_011280, AHYPO_011285, AHYPO_011428, AHYPO_011779, AHYPO_012326, AHYPO_012327, AHYPO_012485, AHYPO_012573,
AHYPO_012596, AHYPO_012610, AHYPO_012712, AHYPO_012962, AHYPO_013076, AHYPO_013096, AHYPO_013155, AHYPO_013213, AHYPO_013261, AHYPO_013301, AHYPO_013406, AHYPO_013520, AHYPO_013537, AHYPO_013717, AHYPO_014017, AHYPO_014113, AHYPO_014741, AHYPO_014867, AHYPO_015268, AHYPO_015423, AHYPO_016124, AHYPO_016280, AHYPO_016475, AHYPO_016557, AHYPO_016562,
AHYPO_016792, AHYPO_016826, AHYPO_016890, AHYPO_017180, AHYPO_017181, AHYPO_017231, AHYPO_017385, AHYPO_017420, AHYPO_017543, AHYPO_017730, AHYPO_017822, AHYPO_017957, AHYPO_017960, AHYPO_018070, AHYPO_018083, AHYPO_018312, AHYPO_018490, AHYPO_018596, AHYPO_018724, AHYPO_018749, AHYPO_018943, AHYPO_018989, AHYPO_019398, AHYPO_019445, AHYPO_019967,
AHYPO_020397, AHYPO_020797, AHYPO_020888, AHYPO_020969, AHYPO_021057, AHYPO_021290, AHYPO_021347, AHYPO_021350, AHYPO_021593, AHYPO_021685, AHYPO_022077, AHYPO_022124, AHYPO_022143, AHYPO_022262, AHYPO_022908, AHYPO_022925, AHYPO_022980

Regulon: AHYPO_000139 targets
